Nicotinate and nicotinamide metabolism - Cellulomonas wangleii
KEGG pathway cwan00760
Organism: Cellulomonas wangleii (Prokaryotes > Bacteria > Actinomycetota > Cellulomonas)
Derived from the reference map by orthology, which does not show that the pathway is active here.
Class: Metabolism > Metabolism of cofactors and vitamins

NAD biosynthesis, aspartate => quinolinate => NAD (module M00115, complete in this genome)
1. L-Aspartate => Iminoaspartate. L-Aspartate + Oxygen <=> Iminoaspartate + Hydrogen peroxide (R00481, EC 1.4.3.16). Catalysed by L-aspartate oxidase: KG103_03300.
2. Iminoaspartate => Quinolinate. Quinolinate + 2 H2O + Orthophosphate <=> Iminoaspartate + Glycerone phosphate (R04292, EC 2.5.1.72). Catalysed by quinolinate synthase: nadA (KG103_10705).
3. Quinolinate => Nicotinate D-ribonucleotide. Nicotinate D-ribonucleotide + Diphosphate + CO2 <=> Quinolinate + 5-Phospho-alpha-D-ribose 1-diphosphate (R03348, EC 2.4.2.19). Catalysed by nicotinate-nucleotide pyrophosphorylase (carboxylating): nadC (KG103_03315).
4. Nicotinate D-ribonucleotide <=> Deamino-NAD+. ATP + Nicotinate D-ribonucleotide <=> Diphosphate + Deamino-NAD+ (R03005, EC 2.7.7.18). Catalysed by nicotinate-nucleotide adenylyltransferase: nadD (KG103_11505).
5. Deamino-NAD+ => NAD+. ATP + Deamino-NAD+ + L-Glutamine + H2O <=> AMP + Diphosphate + NAD+ + L-Glutamate (R00257, EC 6.3.5.1). Catalysed by NAD+ synthase (glutamine-hydrolysing): KG103_09070, KG103_14605.

Further reactions
Succinate semialdehyde => Succinate. Succinate semialdehyde + NAD+ + H2O <=> Succinate + NADH + H+ (R00713, EC 1.2.1.16). Catalysed by succinate-semialdehyde dehydrogenase / glutarate-semialdehyde dehydrogenase: KG103_07685, KG103_12975.
Succinate semialdehyde => Succinate. Succinate semialdehyde + NADP+ + H2O <=> Succinate + NADPH + H+ (R00714, EC 1.2.1.16, 1.2.1.79). Catalysed by succinate-semialdehyde dehydrogenase / glutarate-semialdehyde dehydrogenase: KG103_07685, KG103_12975.
Nicotinate D-ribonucleotide <=> Nicotinate. Nicotinate D-ribonucleotide + Diphosphate + ADP + Orthophosphate <=> Nicotinate + 5-Phospho-alpha-D-ribose 1-diphosphate + ATP + H2O + H+ (R01724, EC 6.3.4.21). Catalysed by nicotinate phosphoribosyltransferase: KG103_06690, KG103_14625.
Nicotinate D-ribonucleotide => Nicotinate D-ribonucleoside. Nicotinate D-ribonucleotide + H2O <=> Nicotinate D-ribonucleoside + Orthophosphate (R03346, EC 3.1.3.5). Catalysed by 5'-nucleotidase: KG103_14620; 5'-nucleotidase: KG103_15160.
Nicotinate D-ribonucleoside <=> Nicotinate. Nicotinate D-ribonucleoside + Orthophosphate <=> Nicotinate + alpha-D-Ribose 1-phosphate + H+ (R02295, EC 2.4.2.1). Catalysed by purine-nucleoside phosphorylase: KG103_05365.
Deamino-NAD+ => Nicotinate D-ribonucleotide. Deamino-NAD+ + H2O <=> AMP + Nicotinate D-ribonucleotide (R03004, EC 3.6.1.22). Catalysed by NAD+ diphosphatase: nudC (KG103_12460).
Nicotinamide => Nicotinate. Nicotinamide + H2O <=> Nicotinate + Ammonia (R01268, EC 3.5.1.19). Catalysed by nicotinamidase/pyrazinamidase: KG103_04435, KG103_14615.
NAD+ => Nicotinamide D-ribonucleotide. NAD+ + H2O <=> AMP + Nicotinamide D-ribonucleotide (R00103, EC 3.6.1.22). Catalysed by NAD+ diphosphatase: nudC.
Nicotinamide D-ribonucleotide <=> NAD+. ATP + Nicotinamide D-ribonucleotide <=> Diphosphate + NAD+ (R00137, EC 2.7.7.18). Catalysed by nicotinate-nucleotide adenylyltransferase: nadD.
NAD+ => NADP+. ATP + NAD+ <=> ADP + NADP+ (R00104, EC 2.7.1.23). Catalysed by NAD+ kinase: KG103_08340.
NAD+ => Nicotinamide. NAD+ + Histone N6-acetyl-L-lysine + H2O <=> Nicotinamide + Histone-L-lysine + O-Acetyl-ADP-ribose + H+ (R10633, EC 2.3.1.286). Catalysed by NAD-dependent protein deacetylase/lipoamidase: KG103_15805.
NAD+ => Nicotinamide. NAD+ + Protein N6-acetyl-L-lysine + H2O <=> Nicotinamide + Protein lysine + O-Acetyl-ADP-ribose + H+ (R10634, EC 2.3.1.286). Catalysed by NAD-dependent protein deacetylase/lipoamidase: KG103_15805.
NAD+ <=> NADP+. NADPH + NAD+ + H+ <=> NADP+ + NADH + H+ (R13176, EC 7.1.1.1). Catalysed by proton-translocating NAD(P)+ transhydrogenase subunit alpha: KG103_04765; proton-translocating NAD(P)+ transhydrogenase subunit beta: pntB (KG103_04770).
Nicotinamide D-ribonucleotide => Nicotinate D-ribonucleotide. Nicotinamide D-ribonucleotide + H2O <=> Nicotinate D-ribonucleotide + Ammonia (R02322, EC 3.5.1.42). Catalysed by nicotinamide-nucleotide amidase: KG103_07745.
Nicotinamide D-ribonucleotide => Nicotinamide-beta-riboside. Nicotinamide D-ribonucleotide + H2O <=> Nicotinamide-beta-riboside + Orthophosphate (R02323, EC 3.1.3.5). Catalysed by 5'-nucleotidase: KG103_14620; 5'-nucleotidase: KG103_15160.
Nicotinamide-beta-riboside <=> Nicotinamide. Nicotinamide-beta-riboside + Orthophosphate <=> Nicotinamide + alpha-D-Ribose 1-phosphate (R02294, EC 2.4.2.1). Catalysed by purine-nucleoside phosphorylase: KG103_05365.

Modules complete in this genome
NAD biosynthesis, aspartate => quinolinate => NAD (M00115)
